Organism: Davidia involucrata
Source: MapMan bin assignment (PLAZA 5.0)

Genes assigned to this bin (1):
- Dinv24944

MapMan bin: RNA processing > organelle machinery > RNA modification > C-to-U RNA editing > PPR-type RNA editing factor activities > RNA editing factor (CRR28)
Identifier: 16.11.3.3.4.46
Parent bin: RNA processing > organelle machinery > RNA modification > C-to-U RNA editing > PPR-type RNA editing factor activities
